Sucrose biosynthesis in Coffea canephora

Class: Glycan biosynthesis. Proteins placed by automatic annotation (unreviewed entries).

Sub-pathway: sucrose from D-fructose 6-phosphate and UDP-alpha-D-glucose
Step 1 of 2: sucrose-phosphate synthase (EC 2.4.1.14). Genes: SPS1 (A7IZL4), GSCOC_T00031197001 (A0A068UPJ0), GSCOC_T00033202001 (A0A068USC2), GSCOC_T00033816001 (A0A068UT79)
  beta-D-fructose 6-phosphate + UDP-alpha-D-glucose = sucrose 6(F)-phosphate + UDP + H(+) [RHEA:22172]
Step 2 of 2: sucrose-phosphate phosphatase (EC 3.1.3.24). Genes: SP1 (A7IZK6), GSCOC_T00031322001 (A0A068UQI0)
  sucrose 6(F)-phosphate + H2O = sucrose + phosphate [RHEA:19289]
